Organism: Apibacter mensalis. Proteins placed by automatic annotation (unreviewed entries).

Member: apolipoprotein N-acyltransferase (EC 2.3.1.269). Genes: lnt (Ga0061079_1047, A0A0X3AND2)
  N-terminal S-1,2-diacyl-sn-glyceryl-L-cysteinyl-[lipoprotein] + a glycerophospholipid = N-acyl-S-1,2-diacyl-sn-glyceryl-L-cysteinyl-[lipoprotein] + a 2-acyl-sn-glycero-3-phospholipid + H(+) [RHEA:48228]

Pathway: lipoprotein biosynthesis (N-acyl transfer) (protein modification) in Apibacter mensalis.
